Organism: Leptobacterium flavescens. Proteins placed by automatic annotation (unreviewed entries).

Member: N-acetylmuramic acid 6-phosphate etherase (EC 4.2.1.126). Genes: murQ (GWK08_01595, A0A6P0UHL9)
  N-acetyl-D-muramate 6-phosphate + H2O = N-acetyl-D-glucosamine 6-phosphate + (R)-lactate [RHEA:26410]

Pathway: N-acetylmuramate degradation (amino-sugar metabolism) in Leptobacterium flavescens.
